Organism: Pollutimonas bauzanensis. Proteins placed by automatic annotation (unreviewed entries).

Sub-pathway: L-glutamate from L-proline
Step 2 of 2: L-glutamate gamma-semialdehyde dehydrogenase (EC 1.2.1.88); proline dehydrogenase (EC 1.5.5.2). Genes: SAMN04488135_107167 (A0A1M5XVL7)
  L-glutamate 5-semialdehyde + NAD(+) + H2O = L-glutamate + NADH + 2 H(+) [RHEA:30235]
  L-proline + a quinone = (S)-1-pyrroline-5-carboxylate + a quinol + H(+) [RHEA:23784]

Pathway: L-proline degradation into L-glutamate (amino-acid degradation) in Pollutimonas bauzanensis.
